A KEGG organism pathway
Organism: Natronomonas pharaonis (Prokaryotes > Archaea > Methanobacteriota > Natronomonas)
Derived from the reference map by orthology, which does not show that the pathway is active here.

Interactions and regulation (reference wiring, genes placed by orthology):
* The complex of cheA + htr35 group (htr35, mpcT, htr29, htr22, htr21, htr28, htr23, htr8) + cheW activates cheY2/cheY1 and cheB by phosphorylation.
* cheB inhibits htr35 group by demethylation.
* cheR activates htr35 group by methylation.

Genes:
* NP_2584A: nitrate reductase / nitrite oxidoreductase, beta subunit [K00371; EC 1.7.5.1, 1.7.99.-]
* cheR (NP_2170A): protein-glutamate O-methyltransferase CheR [K00575; EC 2.1.1.80]
* acaB8 (NP_2214A): acetyl-CoA C-acyltransferase [K00626; EC 2.3.1.9]
* acaB1 (NP_2606A): acetyl-CoA C-acyltransferase [K00626; EC 2.3.1.9]
* acaB3 (NP_3420A): acetyl-CoA C-acyltransferase [K00626; EC 2.3.1.9]
* acaB4 (NP_3438A): acetyl-CoA C-acetyltransferase [K00626; EC 2.3.1.9]
* acaB7 (NP_3650A): acetyl-CoA C-acetyltransferase catalytic subunit [K00626; EC 2.3.1.9]
* citE (NP_4244A): citrate lyase subunit beta / citryl-CoA lyase [K01644; EC 4.1.3.34]
* glnA1 (NP_0076A): glutamine synthetase [K01915; EC 6.3.1.2]
* glnA2 (NP_4376A): glutamine synthetase [K01915; EC 6.3.1.2]
* pstS1 (NP_1978A): phosphate transport system substrate-binding protein [K02040]
* pstS2 (NP_6104A): phosphate transport system substrate-binding protein [K02040]
* ctaA (NP_1770A): heme a synthase [K02259; EC 1.17.99.9]
* htr35 (NP_1486A): transducer protein Htr35 [K03406]
* mpcT (NP_1644A): transducer protein MpcT [K03406]
* htr29 (NP_1720A): transducer protein Htr29 [K03406]
* htr22 (NP_1756A): transducer protein Htr22 [K03406]
* htr21 (NP_2176A): transducer protein Htr21 [K03406]
* htr28 (NP_2892A): transducer protein Htr28 [K03406]
* htr23 (NP_3122A): transducer protein Htr23 [K03406]
* htr8 (NP_3638A): transducer protein Htr8 [K03406]
* cheA (NP_2172A): taxis sensor histidine kinase CheA [K03407; EC 2.7.13.3]
* cheW (NP_4146A): purine-binding taxis protein CheW [K03408]
* cheB (NP_2174A): protein-glutamate methylesterase CheB [K03412; EC 3.1.1.61, 3.5.1.44]
* cheY2 (NP_0516A): response regulator CheY [K03413]
* cheY1 (NP_2102A): response regulator CheY [K03413]
* citG (NP_2024A): triphosphoribosyl-dephospho-CoA synthase [K05966; EC 2.4.2.52]
* flg1 (NP_2086A): flagellin [K07325]
* flg2 (NP_2088A): flagellin [K07325]
* flg3 (NP_2090A): flagellin [K07325]
* flaH (NP_2156A): fla cluster protein FlaH [K07331]
* flaI (NP_2158A): flagellar motor/biogenesis protein FlaI [K07332]
* pilB1 (NP_3106A): type IV pilus biogenesis complex ATPase subunit [K07332]
* NP_4022A: type IV pilus biogenesis complex ATPase subunit [K07332]
* NP_5204A: type IV pilus biogenesis complex ATPase subunit [K07332]
* tp11 (NP_3798A): MFS transporter, OFA family, oxalate/formate antiporter [K08177]
* cheF2 (NP_2162A): taxis protein CheF [K09156]
* cheF1 (NP_2166A): taxis protein CheF [K09156]
* NP_4588A: methionine sulfoxide reductase heme-binding subunit [K17247]

This pathway is Two-component system - Natronomonas pharaonis.
KEGG pathway nph02020
Class: Environmental Information Processing > Signal transduction
